Amino acids and related molecules in Maricaulis maris MCS10
Subsystem of EMBL GEMs Maricaulis maris MCS10, a genome-scale metabolic model of Maricaulis maris MCS10. It holds 5 reactions and 3 genes.
The model file names no subsystems; reactions are grouped by the subsystem or pathway that their identifiers have in BiGG, VMH, KEGG or MetaCyc, so a group may be only a fragment of its pathway.

- (R)-2,3-Dihydroxy-3-methylpentanoate -> H2O + R 2 Oxo 3 methylpentanoate in the cytosol. Dihydroxy acid dehydratase  2 3 dihydroxy 3 methylpentanoate, no gene assigned.
- H2O + L-Isoleucine + NAD+ <-> H+ + NADH + Ammonium + R 2 Oxo 3 methylpentanoate in the cytosol. Isoleucine dehydrogenase (EC 1.4.1.20, 1.4.1.9), encoded by WP_011642903.1.
- L-Glutamate + 3-(Imidazol-4-yl)-2-oxopropyl phosphate -> 2-Oxoglutarate + H+ + L-Histidinol phosphate in the cytosol. Histidinol phosphate transaminase (EC 2.6.1.9), encoded by WP_011644316.1.
- Carbamoyl phosphate + L Ornithine <-> L-Citrulline + H+ + Phosphate in the cytosol. Ornithine carbamoyltransferase (EC 2.1.3.3), encoded by WP_011642304.1.
- O-Succinyl-L-homoserine + Methanethiol -> H+ + L-Methionine + Succinate in the cytosol. O succinylhomoserine lyase  methanethiol (EC 4.2.99.9), no gene assigned.

Genes: WP_011644316.1, WP_011642903.1, WP_011642304.1